Pathway: Viral life cycle - HIV-1 - Rothia kristinae
KEGG pathway rkr03250
Organism: Rothia kristinae (Prokaryotes > Bacteria > Actinomycetota > Rothia)
The steps and any description are KEGG's general ones. This genome's genes are matched to them by orthology.
Class: Genetic Information Processing > Information processing in viruses

Genes:
  I6G21_04015: peptidylprolyl isomerase [K03767; EC 5.2.1.8]
